A KEGG organism pathway
Organism: Bartonella heixiaziensis (Prokaryotes > Bacteria > Alphaproteobacteria > Bartonella)
Derived from the reference map by orthology, which does not show that the pathway is active here.
Only part of this genome's gene assignments is listed here.

Reactions
[Dihydrolipoyllysine-residue succinyltransferase] S-glutaryldihydrolipoyllysine => Glutaryl-CoA. Glutaryl-CoA + Enzyme N6-(dihydrolipoyl)lysine <=> CoA + [Dihydrolipoyllysine-residue succinyltransferase] S-glutaryldihydrolipoyllysine (R02571, EC 2.3.1.61). Catalysed by 2-oxoglutarate dehydrogenase E2 component (dihydrolipoamide succinyltransferase): odhB (ACRPOS_008480).
Enzyme N6-(dihydrolipoyl)lysine => Enzyme N6-(lipoyl)lysine. Enzyme N6-(dihydrolipoyl)lysine + NAD+ <=> Enzyme N6-(lipoyl)lysine + NADH + H+ (R07618, EC 1.8.1.4). Catalysed by dihydrolipoyl dehydrogenase: lpdA (ACRPOS_002315), lpdA (ACRPOS_008475).

This pathway is Lysine degradation - Bartonella heixiaziensis.
KEGG pathway bhx00310
Class: Metabolism > Amino acid metabolism
